A KEGG organism pathway
Organism: Candidatus Absconditicoccus praedator (Prokaryotes > Bacteria > Bacteria incertae sedis > Absconditicoccus)
Derived from the reference map by orthology, which does not show that the pathway is active here.

Genes:
  mutS (HLG78_00280): DNA mismatch repair protein MutS [K03555]
  mutL (HLG78_00345): DNA mismatch repair endonuclease MutL [K03572]
  HLG78_05275: UvrD-helicase domain-containing protein [K03657; EC 5.6.2.4]
  recJ (HLG78_03420): single-stranded-DNA-specific exonuclease RecJ [K07462; EC 3.1.-.-]
  ssb (HLG78_00060): single-stranded DNA-binding protein [K03111]
  HLG78_01640: single-stranded DNA-binding protein [K03111]
  dnaE (HLG78_04330): DNA polymerase III subunit alpha [K02337; EC 2.7.7.7]
  dnaN (HLG78_05165): DNA polymerase III subunit beta [K02338; EC 2.7.7.7]
  dnaX (HLG78_01290): DNA polymerase III subunit gamma/tau [K02343; EC 2.7.7.7]
  holA (HLG78_00230): DNA polymerase III subunit delta [K02340; EC 2.7.7.7]
  HLG78_04585: AAA family ATPase [K02341; EC 2.7.7.7]
  HLG78_05255: 3'-5' exoribonuclease [K02342; EC 2.7.7.7]
  ligA (HLG78_04280): NAD-dependent DNA ligase LigA [K01972; EC 6.5.1.2]

Name of this pathway: Mismatch repair - Candidatus Absconditicoccus praedator
KEGG pathway aprd03430
Class: Genetic Information Processing > Replication and repair

DNA mismatch repair (MMR) is a highly conserved biological pathway that plays a key role in maintaining genomic stability. MMR corrects DNA mismatches generated during DNA replication, thereby preventing mutations from becoming permanent in dividing cells. MMR also suppresses homologous recombination and was recently shown to play a role in DNA damage signaling. Defects in MMR are associated with genome-wide instability, predisposition to certain types of cancer including HNPCC, resistance to certain chemotherapeutic agents, and abnormalities in meiosis and sterility in mammalian systems. The Escherichia coli MMR pathway has been extensively studied and is well characterized. In E. coli, the mismatch-activated MutS-MutL-ATP complex licenses MutH to incise the nearest unmethylated GATC sequence. UvrD and an exonuclease generate a gap. This gap is filled by pol III and DNA ligase. The GATC sites are then methylated by Dam. Several human MMR proteins have been identified based on their homology to E. coli MMR proteins. These include human homologs of MutS and MutL. Although E. coli MutS and MutL proteins are homodimers, human MutS and MutL homologs are heterodimers. The role of hemimethylated dGATC sites as a signal for strand discrimination is not conserved from E. coli to human. Human MMR is presumed to be nick-directed in vivo, and is thought to discriminate daughter and template strands using a strand-specific nick.
